Pathway: Phenylalanine, tyrosine and tryptophan biosynthesis - Kosakonia cowanii
KEGG pathway kco00400
Organism: Kosakonia cowanii (Prokaryotes > Bacteria > Enterobacteria > Kosakonia)
Projected from a reference pathway through KEGG orthologs, so not all of it need apply to this organism.
Class: Metabolism > Amino acid metabolism

Shikimate pathway, phosphoenolpyruvate + erythrose-4P => chorismate (module M00022, complete in this genome)
(1) Phosphoenolpyruvate + D-Erythrose 4-phosphate => 2-Dehydro-3-deoxy-D-arabino-heptonate 7-phosphate. Phosphoenolpyruvate + D-Erythrose 4-phosphate + H2O <=> 2-Dehydro-3-deoxy-D-arabino-heptonate 7-phosphate + Orthophosphate (R01826, EC 2.5.1.54). Catalysed by 3-deoxy-7-phosphoheptulonate synthase: BWI95_04325, BWI95_12525, BWI95_15235.
(2) 2-Dehydro-3-deoxy-D-arabino-heptonate 7-phosphate => 3-Dehydroquinate. 2-Dehydro-3-deoxy-D-arabino-heptonate 7-phosphate <=> 3-Dehydroquinate + Orthophosphate (R03083, EC 4.2.3.4). Catalysed by 3-dehydroquinate synthase: BWI95_09560.
(3) 3-Dehydroquinate <=> 3-Dehydroshikimate. 3-Dehydroquinate <=> 3-Dehydroshikimate + H2O (R03084, EC 4.2.1.10). Catalysed by 3-dehydroquinate dehydratase II: BWI95_07625.
(4) 3-Dehydroshikimate <=> Shikimate. Shikimate + NADP+ <=> 3-Dehydroshikimate + NADPH + H+ (R02413, EC 1.1.1.25). Catalysed by shikimate dehydrogenase: BWI95_09995.
(5) Shikimate => Shikimate 3-phosphate. ATP + Shikimate <=> ADP + Shikimate 3-phosphate (R02412, EC 2.7.1.71). Catalysed by shikimate kinase: BWI95_09555, BWI95_10750.
(6) Shikimate 3-phosphate <=> 5-O-(1-Carboxyvinyl)-3-phosphoshikimate. Phosphoenolpyruvate + Shikimate 3-phosphate <=> Orthophosphate + 5-O-(1-Carboxyvinyl)-3-phosphoshikimate (R03460, EC 2.5.1.19). Catalysed by 3-phosphoshikimate 1-carboxyvinyltransferase: BWI95_13415.
(7) 5-O-(1-Carboxyvinyl)-3-phosphoshikimate => Chorismate. 5-O-(1-Carboxyvinyl)-3-phosphoshikimate <=> Chorismate + Orthophosphate (R01714, EC 4.2.3.5). Catalysed by chorismate synthase: BWI95_21245.

Tryptophan biosynthesis, chorismate => tryptophan (module M00023, complete in this genome)
(1) Chorismate => Anthranilate. Chorismate + Ammonia <=> Anthranilate + Pyruvate + H2O (R00985, EC 4.1.3.27). Catalysed by anthranilate synthase component I: BWI95_17455; anthranilate synthase/phosphoribosyltransferase: BWI95_17460. Alternatively: Chorismate + L-Glutamine <=> Anthranilate + Pyruvate + L-Glutamate (R00986, EC 4.1.3.27). Catalysed by anthranilate synthase component I: BWI95_17455; anthranilate synthase/phosphoribosyltransferase: BWI95_17460.
(2) Anthranilate <=> N-(5-Phospho-D-ribosyl)anthranilate. N-(5-Phospho-D-ribosyl)anthranilate + Diphosphate <=> Anthranilate + 5-Phospho-alpha-D-ribose 1-diphosphate (R01073, EC 2.4.2.18). Catalysed by anthranilate synthase/phosphoribosyltransferase: BWI95_17460.
(3) N-(5-Phospho-D-ribosyl)anthranilate <=> 1-(2-Carboxyphenylamino)-1-deoxy-D-ribulose 5-phosphate (R03509, EC 5.3.1.24). Catalysed by indole-3-glycerol phosphate synthase / phosphoribosylanthranilate isomerase: BWI95_17465.
(4) 1-(2-Carboxyphenylamino)-1-deoxy-D-ribulose 5-phosphate <=> Indoleglycerol phosphate. 1-(2-Carboxyphenylamino)-1-deoxy-D-ribulose 5-phosphate <=> Indoleglycerol phosphate + CO2 + H2O (R03508, EC 4.1.1.48). Catalysed by indole-3-glycerol phosphate synthase / phosphoribosylanthranilate isomerase: BWI95_17465.
(5) Indoleglycerol phosphate <=> L-Tryptophan. L-Serine + Indoleglycerol phosphate <=> L-Tryptophan + D-Glyceraldehyde 3-phosphate + H2O (R02722, EC 4.2.1.20). Catalysed by tryptophan synthase alpha chain: BWI95_17475; tryptophan synthase beta chain: BWI95_17470.

Phenylalanine biosynthesis, chorismate => phenylpyruvate => phenylalanine (module M00024, complete in this genome)
(1) Chorismate <=> Prephenate (R01715, EC 5.4.99.5). Catalysed by chorismate mutase: BWI95_03950; chorismate mutase / prephenate dehydratase: BWI95_04310; chorismate mutase / prephenate dehydrogenase: tyrA (BWI95_04320).
(2) Prephenate => Phenylpyruvate. Prephenate <=> Phenylpyruvate + H2O + CO2 (R01373, EC 4.2.1.51). Catalysed by chorismate mutase / prephenate dehydratase: BWI95_04310.
(3) Phenylpyruvate <=> L-Phenylalanine. L-Phenylalanine + 2-Oxoglutarate <=> Phenylpyruvate + L-Glutamate (R00694, EC 2.6.1.1, 2.6.1.57, 2.6.1.9). Catalysed by aspartate aminotransferase: BWI95_13515; histidinol-phosphate aminotransferase: BWI95_19970; aromatic-amino-acid transaminase: BWI95_03980.

Tyrosine biosynthesis, chorismate => HPP => tyrosine (module M00025, complete in this genome)
(1) Chorismate <=> Prephenate. Reaction R01715 (BWI95_03950, BWI95_04310, tyrA), as in step 1 of module M00024.
(2) Prephenate <=> 3-(4-Hydroxyphenyl)pyruvate. Prephenate + NAD+ <=> 3-(4-Hydroxyphenyl)pyruvate + CO2 + NADH + H+ (R01728, EC 1.3.1.12). Catalysed by chorismate mutase / prephenate dehydrogenase: tyrA.
(3) 3-(4-Hydroxyphenyl)pyruvate <=> L-Tyrosine. L-Tyrosine + 2-Oxoglutarate <=> 3-(4-Hydroxyphenyl)pyruvate + L-Glutamate (R00734, EC 2.6.1.1, 2.6.1.57, 2.6.1.9). Catalysed by aspartate aminotransferase: BWI95_13515; histidinol-phosphate aminotransferase: BWI95_19970; aromatic-amino-acid transaminase: BWI95_03980.

Further reactions
* Prephenate => L-Arogenate. Oxaloacetate + L-Arogenate <=> L-Aspartate + Prephenate (R01731, EC 2.6.1.57). Catalysed by aromatic-amino-acid transaminase: BWI95_03980.
* L-Arogenate => L-Phenylalanine. L-Arogenate <=> L-Phenylalanine + H2O + CO2 (R00691, EC 4.2.1.51). Catalysed by chorismate mutase / prephenate dehydratase: BWI95_04310.
* Indoleglycerol phosphate <=> Indole. Indoleglycerol phosphate <=> Indole + D-Glyceraldehyde 3-phosphate (R02340, EC 4.2.1.20). Catalysed by tryptophan synthase alpha chain: BWI95_17475; tryptophan synthase beta chain: BWI95_17470.
* Indole => L-Tryptophan. L-Serine + Indole <=> L-Tryptophan + H2O (R00674, EC 4.2.1.20). Catalysed by tryptophan synthase alpha chain: BWI95_17475; tryptophan synthase beta chain: BWI95_17470.

Modules complete in this genome
* Shikimate pathway, phosphoenolpyruvate + erythrose-4P => chorismate (M00022)
* Tryptophan biosynthesis, chorismate => tryptophan (M00023)
* Phenylalanine biosynthesis, chorismate => phenylpyruvate => phenylalanine (M00024)
* Tyrosine biosynthesis, chorismate => HPP => tyrosine (M00025)
